A KEGG organism pathway
Organism: Enterobacter sichuanensis (Prokaryotes > Bacteria > Enterobacteria > Enterobacter)
Projected from a reference pathway through KEGG orthologs, so not all of it need apply to this organism.

Reaction sequence 1:
1. Chorismate <=> Isochorismate (R01717, EC 5.4.4.2). Catalysed by isochorismate synthase: C1N69_05845; menaquinone-specific isochorismate synthase: C1N69_15770.
2. Isochorismate => 2-Succinyl-5-enolpyruvyl-6-hydroxy-3-cyclohexene-1-carboxylate. Isochorismate + 2-Oxoglutarate <=> 2-Succinyl-5-enolpyruvyl-6-hydroxy-3-cyclohexene-1-carboxylate + CO2 (R08165, EC 2.2.1.9). Catalysed by 2-succinyl-5-enolpyruvyl-6-hydroxy-3-cyclohexene-1-carboxylate synthase: C1N69_15765.
3. 2-Succinyl-5-enolpyruvyl-6-hydroxy-3-cyclohexene-1-carboxylate => (1R,6R)-6-Hydroxy-2-succinylcyclohexa-2,4-diene-1-carboxylate. 2-Succinyl-5-enolpyruvyl-6-hydroxy-3-cyclohexene-1-carboxylate <=> (1R,6R)-6-Hydroxy-2-succinylcyclohexa-2,4-diene-1-carboxylate + Pyruvate (R08166, EC 4.2.99.20). Catalysed by 2-succinyl-6-hydroxy-2,4-cyclohexadiene-1-carboxylate synthase: C1N69_15760.
4. (1R,6R)-6-Hydroxy-2-succinylcyclohexa-2,4-diene-1-carboxylate => 2-Succinylbenzoate. 2-Succinylbenzoate + H2O <=> (1R,6R)-6-Hydroxy-2-succinylcyclohexa-2,4-diene-1-carboxylate (R04031, EC 4.2.1.113). Catalysed by o-succinylbenzoate synthase: C1N69_15750.
5. 2-Succinylbenzoate => 2-Succinylbenzoyl-CoA. ATP + 2-Succinylbenzoate + CoA <=> AMP + Diphosphate + 2-Succinylbenzoyl-CoA (R04030, EC 6.2.1.26). Catalysed by o-succinylbenzoate---CoA ligase: C1N69_15745.
6. 2-Succinylbenzoyl-CoA <=> 1,4-Dihydroxy-2-naphthoyl-CoA. 2-Succinylbenzoyl-CoA <=> 1,4-Dihydroxy-2-naphthoyl-CoA + H2O (R07263, EC 4.1.3.36). Catalysed by naphthoate synthase: C1N69_15755.
7. 1,4-Dihydroxy-2-naphthoyl-CoA => 1,4-Dihydroxy-2-naphthoate. 1,4-Dihydroxy-2-naphthoyl-CoA + H2O <=> 1,4-Dihydroxy-2-naphthoate + CoA (R07262, EC 3.1.2.28). Catalysed by 1,4-dihydroxy-2-naphthoyl-CoA hydrolase: C1N69_09465.
8. 1,4-Dihydroxy-2-naphthoate + all-trans-Polyprenyl diphosphate => Demethylmenaquinol. all-trans-Polyprenyl diphosphate + 1,4-Dihydroxy-2-naphthoate <=> Demethylmenaquinol + Diphosphate + CO2 (R10757, EC 2.5.1.74). Catalysed by 1,4-dihydroxy-2-naphthoate polyprenyltransferase: C1N69_22500.
9. Demethylmenaquinol => Menaquinol. Demethylmenaquinol + S-Adenosyl-L-methionine <=> Menaquinol + S-Adenosyl-L-homocysteine (R09736, EC 2.1.1.163). Catalysed by demethylmenaquinone methyltransferase / 2-methoxy-6-polyprenyl-1,4-benzoquinol methylase: C1N69_22005.

Reaction sequence 2:
1. Chorismate <=> 4-Hydroxybenzoate. 4-Hydroxybenzoate + Pyruvate <=> Chorismate (R01302, EC 4.1.3.40). Catalysed by chorismate lyase: C1N69_01320.
2. 4-Hydroxybenzoate + all-trans-Polyprenyl diphosphate => 4-Hydroxy-3-polyprenylbenzoate. all-trans-Polyprenyl diphosphate + 4-Hydroxybenzoate <=> 4-Hydroxy-3-polyprenylbenzoate + Diphosphate (R05000, EC 2.5.1.39). Catalysed by 4-hydroxybenzoate polyprenyltransferase: ubiA (C1N69_01325).
3. 4-Hydroxy-3-polyprenylbenzoate => 2-Polyprenylphenol. 2-Polyprenylphenol + CO2 <=> 4-Hydroxy-3-polyprenylbenzoate (R04985, EC 4.1.1.98). Catalysed by 4-hydroxy-3-polyprenylbenzoate decarboxylase: C1N69_21965; flavin prenyltransferase: C1N69_15995, C1N69_18165.
4. 2-Polyprenylphenol => 2-Polyprenyl-6-hydroxyphenol. 2-Polyprenylphenol + NADPH + H+ + Oxygen <=> 2-Polyprenyl-6-hydroxyphenol + NADP+ + H2O (R08768, EC 1.14.13.240). Catalysed by 2-polyprenylphenol 6-hydroxylase: C1N69_18820.
5. 2-Polyprenyl-6-hydroxyphenol => 2-Polyprenyl-6-methoxyphenol. 2-Polyprenyl-6-hydroxyphenol + S-Adenosyl-L-methionine <=> 2-Polyprenyl-6-methoxyphenol + S-Adenosyl-L-homocysteine (R08769, EC 2.1.1.222). Catalysed by 2-polyprenyl-6-hydroxyphenyl methylase / 3-demethylubiquinone-9 3-methyltransferase: C1N69_15690.
6. 2-Polyprenyl-6-methoxyphenol => 2-Methoxy-6-all-trans-polyprenyl-1,4-benzoquinol. 2-Polyprenyl-6-methoxyphenol + Oxygen <=> 2-Methoxy-6-all-trans-polyprenyl-1,4-benzoquinol + H2O (R12658, EC 1.14.13.-). Catalysed by 2-octaprenyl-6-methoxyphenol hydroxylase: C1N69_18825.
7. 2-Methoxy-6-all-trans-polyprenyl-1,4-benzoquinol => 5-Methoxy-2-methyl-3-(all-trans-polyprenyl)benzene-1,4-diol. S-Adenosyl-L-methionine + 2-Methoxy-6-all-trans-polyprenyl-1,4-benzoquinol <=> S-Adenosyl-L-homocysteine + 5-Methoxy-2-methyl-3-(all-trans-polyprenyl)benzene-1,4-diol (R09737, EC 2.1.1.201). Catalysed by demethylmenaquinone methyltransferase / 2-methoxy-6-polyprenyl-1,4-benzoquinol methylase: C1N69_22005.
8. 5-Methoxy-2-methyl-3-(all-trans-polyprenyl)benzene-1,4-diol => 3-Demethylubiquinol. 5-Methoxy-2-methyl-3-(all-trans-polyprenyl)benzene-1,4-diol + Reduced acceptor + Oxygen <=> 3-Demethylubiquinol + Acceptor + H2O (R12067, EC 1.14.99.60). Catalysed by 3-demethoxyubiquinol 3-hydroxylase: C1N69_06180.
9. 3-Demethylubiquinol => Ubiquinol. S-Adenosyl-L-methionine + 3-Demethylubiquinol <=> S-Adenosyl-L-homocysteine + Ubiquinol (R12657, EC 2.1.1.64). Catalysed by 2-polyprenyl-6-hydroxyphenyl methylase / 3-demethylubiquinone-9 3-methyltransferase: C1N69_15690.

Further reactions:
Phylloquinone => Phylloquinol. Phylloquinone + NADH + H+ <=> Phylloquinol + NAD+ (R03816, EC 1.6.5.2). Catalysed by NAD(P)H dehydrogenase (quinone): C1N69_10625; NAD(P)H dehydrogenase (quinone): C1N69_08245; NAD(P)H dehydrogenase (quinone): C1N69_02235.
Links 2-Polyprenyl-3-methyl-6-methoxy-1,4-benzoquinone and 2-Polyprenyl-3-methyl-5-hydroxy-6-methoxy-1,4-benzoquinone. 2-Polyprenyl-3-methyl-6-methoxy-1,4-benzoquinone + Reduced acceptor + Oxygen <=> 2-Polyprenyl-3-methyl-5-hydroxy-6-methoxy-1,4-benzoquinone + Acceptor + H2O (R08775, EC 1.14.13.-). Catalysed by 3-demethoxyubiquinol 3-hydroxylase: C1N69_06180.
Menaquinone => Menaquinol. Menaquinone + H+ + NADH <=> Menaquinol + NAD+ (R02964, EC 1.6.5.2). Catalysed by NAD(P)H dehydrogenase (quinone): C1N69_10625; NAD(P)H dehydrogenase (quinone): C1N69_08245; NAD(P)H dehydrogenase (quinone): C1N69_02235.
2-Polyprenyl-6-methoxyphenol + Oxygen <=> 2-Polyprenyl-6-methoxy-1,4-benzoquinone + H2O (R08773, EC 1.14.13.-). Catalysed by 2-octaprenyl-6-methoxyphenol hydroxylase: C1N69_18825.
2-Polyprenyl-6-methoxy-1,4-benzoquinone + S-Adenosyl-L-methionine <=> 2-Polyprenyl-3-methyl-6-methoxy-1,4-benzoquinone + S-Adenosyl-L-homocysteine (R08774). Catalysed by demethylmenaquinone methyltransferase / 2-methoxy-6-polyprenyl-1,4-benzoquinol methylase: C1N69_22005.

Name of this pathway: Ubiquinone and other terpenoid-quinone biosynthesis - Enterobacter sichuanensis
KEGG pathway esh00130
Class: Metabolism > Metabolism of cofactors and vitamins

Modules complete in this genome:
Menaquinone biosynthesis, chorismate (+ polyprenyl-PP) => menaquinol (M00116)
Ubiquinone biosynthesis, prokaryotes, chorismate (+ polyprenyl-PP) => ubiquinol (M00117)
Ubiquinone biosynthesis, O2-independent, prokaryotes, chorismate (+ polyprenyl-PP) => ubiquinol (M00989)
